Biosynthesis of protectins

Organism: Canis familiaris
Source: Reactome R-CFA-9018681; GO: long-chain fatty acid biosynthetic process (GO:0042759)

Inferred computationally, by protein orthology, from the curated human pathway; names of forms and residue numbers follow that pathway's proteins.

References, PMID: 26545300, 24262603, 25139562, 28694914, 25359497

Parent pathway: Biosynthesis of DHA-derived SPMs

Steps, following the curated links (steps without a link are placed after those that make their inputs):

(1) ALOX15 dehydrogenates 17(R)-Hp-DHA to 17R(16)-epoxy-DHA
NADP+ + 17(R)-Hp-DHA => 17R(16)-epoxy-DHA + NADPH
Location: cytosol
Catalysed by: ALOX15, arachidonate 15-lipoxygenase activity (EC 1.13.11.33)
Where:
  17(R)-Hp-DHA = (4Z,7Z,10Z,13Z,15E,17R,19Z)-17-hydroperoxydocosahexaenoic acid
  17R(16)-epoxy-DHA = 17R,(16)-epoxy-(4Z,7Z,10Z,13Z,19Z)-docosahexa-4,7,10,13,15,19-enoate
References, PMID: 21867913
Follows, from another pathway: Ac-PTGS2 dimer oxidises DHA to 17(R)-Hp-DHA (in Biosynthesis of DHA-derived SPMs)
Followed by: step 2

(2) LTA4H:Zn2+ hydrolyses 17R(16)-epoxy-DHA to AT-(N)PD1
H2O + 17R(16)-epoxy-DHA => AT-(N)PD1
Location: cytosol
Catalysed by: LTA4H:Zn2+, epoxide hydrolase activity (EC 3.3.2.10)
Where:
  AT-(N)PD1 = aspirin-triggered protectin D1(1-)
  LTA4H:Zn2+ = complex of Zn2+, LTA4H
References, PMID: 21867913, 2995393

(3) LTA4H:Zn2+ hydrolyses 16S,17S-epoxy-DHA to (N)PD1
16S,17S-epoxy-DHA + H2O => (N)PD1
Location: cytosol
Catalysed by: LTA4H:Zn2+, epoxide hydrolase activity (EC 3.3.2.10)
Where:
  16S,17S-epoxy-DHA = (16S,17S)-epoxy-(4Z,7Z,10Z,12E,14E,19Z)-docosahexaenoate
  (N)PD1 = protectin D1(1-)
References, PMID: 2995393, 16424216, 12590139
Follows, from another pathway: ALOX15 dehydrogenates 17(S)-Hp-DHA to 16S,17S-epoxy-DHA (in Biosynthesis of DHA-derived SPMs)

(4) ALOX15 oxidises 17(S)-Hp-DHA to PDX
17(S)-Hp-DHA + O2 => PDX
Location: cytosol
Catalysed by: ALOX15, arachidonate 15-lipoxygenase activity (EC 1.13.11.33)
Where:
  17(S)-Hp-DHA = (4Z,7Z,10Z,13Z,15E,17S,19Z)-17-hydroperoxydocosahexaenoate
  PDX = (4Z,7Z,10S,11E,13Z,15E,17S,19Z)-10,17-dihydroxydocosahexaenoic acid
References, PMID: 16424216, 19818771, 12590139
Follows, from another pathway: ALOX15 oxidises DHA to 17(S)-Hp-DHA (in Biosynthesis of DHA-derived SPMs)

Genes (2): ALOX15, LTA4H